MapMan bin: Carbohydrate metabolism > oxidative pentose phosphate pathway > non-oxidative phase > ribulose-phosphate 3-epimerase
Species: Olea europaea
Database: MapMan bin assignment (PLAZA 5.0)
Identifier: 3.9.2.2
Parent bin: Carbohydrate metabolism > oxidative pentose phosphate pathway > non-oxidative phase

Genes assigned to this bin (1):
- Oeu013646.2
